EMBL GEMs Arcobacter cibarius LMG 21996: Lipopolysaccharide Biosynthesis / Recycling
Organism: Arcobacter cibarius LMG 21996
50 reactions and 17 genes.
The model file names no subsystems; reactions are grouped by the subsystem or pathway that their identifiers have in BiGG, VMH, KEGG or MetaCyc, so a group may be only a fragment of its pathway.

1. 3-deoxy -D-manno-octulosonic -acid 8-phosphate synthase (KDOPS), EC 2.5.1.55
   D-Arabinose 5-phosphate + H2O + Phosphoenolpyruvate → 3-Deoxy-D-manno-octulosonate 8-phosphate + Phosphate  (cytosol)
   Genes: WP_024775464.1

2. 3-deoxy-manno-octulosonate-8-phosphatase (KDOPP), EC 3.1.3.45
   H2O + 3-Deoxy-D-manno-octulosonate 8-phosphate → 3-Deoxy-D-manno-2-octulosonate + Phosphate  (cytosol)
   Genes: WP_024776174.1

3. Rhamanosyl-N-acetylglucosamyl-undecaprenyl diphosphate O-acetyltransferase (LPS O16 antigen biosynthesis) (O16AT)
   Acetyl-CoA + Rhamanosyl-N-acetylglucosamyl-undecaprenyl diphosphate → O-acetyl-rhamanosyl-N-acetylglucosamyl-undecaprenyl diphosphate + CoA  (cytosol)

4. Glucosyltransferase I (LPS O16 antigen biosynthesis) (O16GLCT1)
   O-acetyl-rhamanosyl-N-acetylglucosamyl-undecaprenyl diphosphate + UDPglucose → Glucosyl-O-acetyl-rhamanosyl-N-acetylglucosamyl-undecaprenyl diphosphate + H+ + UDP  (cytosol)

5. Galactofuranosyltransferase (LPS O16 antigen biosynthesis) (O16GALFT)
   Glucosyl-O-acetyl-rhamanosyl-N-acetylglucosamyl-undecaprenyl diphosphate + UDP-D-galacto-1,4-furanose → Galactofuranosyl-glucosyl-O-acetyl-rhamanosyl-N-acetylglucosamyl-undecaprenyl diphosphate + H+ + UDP  (cytosol)

6. Glucosyltransferase II (LPS O16 antigen biosynthesis) (O16GLCT2)
   Galactofuranosyl-glucosyl-O-acetyl-rhamanosyl-N-acetylglucosamyl-undecaprenyl diphosphate + UDPglucose → H+ + O16 antigen undecaprenyl diphosphate + UDP  (cytosol)

7. O16 antigen (flippase, cytoplasm to periplasm) (O16AUNDtpp)
   O16 antigen undecaprenyl diphosphate [cytosol] → O16 antigen undecaprenyl diphosphate [periplasm]
   Genes: WP_034218414.1

8. O16 antigen polymerase (periplasm) (O16AP1pp)
   2 O16 antigen undecaprenyl diphosphate → H+ + (O16 antigen)x2 undecaprenyl diphosphate + Undecaprenyl diphosphate  (periplasm)

9. O16 antigen polymerase (periplasm) (O16AP2pp)
   (O16 antigen)x2 undecaprenyl diphosphate + O16 antigen undecaprenyl diphosphate → H+ + (O16 antigen)x3 undecaprenyl diphosphate + Undecaprenyl diphosphate  (periplasm)

10. O16 antigen polymerase (periplasm) (O16AP3pp)
   (O16 antigen)x3 undecaprenyl diphosphate + O16 antigen undecaprenyl diphosphate → H+ + (O16 antigen)x4 undecaprenyl diphosphate + Undecaprenyl diphosphate  (periplasm)

11. O16 anitgen (x4) ligase (periplasm) (O16A4Lpp)
   Core oligosaccharide lipid A + (O16 antigen)x4 undecaprenyl diphosphate → H+ + (O16 antigen)x4 core oligosaccharide lipid A + Undecaprenyl diphosphate  (periplasm)

12. O16 antigen (x4) core oligosaccharide lipid A transport via ABC system (periplasm to extracellular) (O16A4COLIPAabctex)
   ATP [cytosol] + H2O [cytosol] + (O16 antigen)x4 core oligosaccharide lipid A [periplasm] → ADP [cytosol] + H+ [cytosol] + Phosphate [cytosol] + (O16 antigen)x4 core oligosaccharide lipid A [extracellular space]

13. Lipid A core kinase (periplasm) (COLIPAKpp)
   Core oligosaccharide lipid A + Undecaprenyl diphosphate → Core oligosaccharide lipid A diphosphate + Undecaprenyl phosphate  (periplasm)

14. Core oligosaccharide lipid A diphosphate transport via ABC system (periplasm to extracellular) (COLIPAPabctex)
   ATP [cytosol] + H2O [cytosol] + Core oligosaccharide lipid A diphosphate [periplasm] → ADP [cytosol] + H+ [cytosol] + Phosphate [cytosol] + Core oligosaccharide lipid A diphosphate [extracellular space]

15. Undecaprenyl phosphate transport (cytoplasm to periplasm) (UDCPPtppi)
   Undecaprenyl phosphate [periplasm] → Undecaprenyl phosphate [cytosol]

16. Galactosyltransferase LPS O antigen biosynthesis (OGLT)
   Undecaprenyl phosphate + UDPgalactose → UMP + Undecaprenyl-diphosphate-galactose  (cytosol)

17. Rhamnosyl transferase LPS O antigen biosynthesis (ORLT)
   DTDP-L-rhamnose + Undecaprenyl-diphosphate-galactose → DTDP + H+ + Undecaprenyl-diphosphate-galactose-rhamnose  (cytosol)

18. Mannosyl transferase LPS O antigen biosynthesis (OMLT)
   GDP-D-mannose + Undecaprenyl-diphosphate-galactose-rhamnose → GDP + H+ + Undecaprenyl-diphosphate-galactose-rhamnose-mannose  (cytosol)

19. Abequosyl transferase LPS O antigen biosynthesis (OALT)
   Undecaprenyl-diphosphate-galactose-rhamnose-mannose + CDP-abequose → CDP + H+ + Undecaprenyl diphosphate galactose-rhamnose-mannose-abequose  (cytosol)

20. Sedoheptulose 7-phosphate isomerase (S7PI), EC 5.3.1.28
   Sedoheptulose 7-phosphate → D-Glycero-D-manno-heptose 7-phosphate  (cytosol)
   Genes: WP_024775429.1

21. D-glycero-D-manno-heptose 7-phosphate kinase (GMHEPK)
   ATP + D-Glycero-D-manno-heptose 7-phosphate → ADP + D-Glycero-D-manno-heptose 1,7-bisphosphate + H+  (cytosol)
   Genes: WP_024774794.1 or WP_024775428.1

22. D-glycero-D-manno-heptose 1,7-bisphosphate phosphatase (GMHEPPA)
   D-Glycero-D-manno-heptose 1,7-bisphosphate + H2O → D-Glycero-D-manno-heptose 1-phosphate + Phosphate  (cytosol)
   Genes: WP_024775426.1

23. D-glycero-D-manno-hepose 1-phosphate adenyltransferase (GMHEPAT), EC 2.7.7.70
   ATP + D-Glycero-D-manno-heptose 1-phosphate + H+ → ADP-D-glycero-D-manno-heptose + Diphosphate  (cytosol)
   Genes: WP_024774794.1 or WP_024775428.1

24. ADP-D-glycero-D-manno-heptose epimerase (AGMHE), EC 5.1.3.20
   ADP-D-glycero-D-manno-heptose → ADP-L-glycero-D-manno-heptose  (cytosol)
   Genes: WP_024775427.1

25. Heptosyltransferase I (LPS core synthesis) (HEPT1), EC 2.4
   ADP-L-glycero-D-manno-heptose + KDO(2)-lipid (A) → ADP + H+ + Heptosyl-kdo2-lipidA  (cytosol)

26. Heptosyltransferase II (LPS core synthesis) (HEPT2), EC 2
   ADP-L-glycero-D-manno-heptose + Heptosyl-kdo2-lipidA → ADP + H+ + Heptosyl-heptosyl-kdo2-lipidA  (cytosol)
   Genes: WP_024775431.1

27. LPS heptose kinase I (LPS core synthesis) (HEPK1)
   ATP + Heptosyl-heptosyl-kdo2-lipidA → ADP + H+ + Phospho-heptosyl-heptosyl-kdo2-lipidA  (cytosol)

28. Heptosyltransferase III (LPS core synthesis) (HEPT3)
   ADP-L-glycero-D-manno-heptose + Phospho-heptosyl-heptosyl-kdo2-lipidA → ADP + H+ + Heptosyl-phospho-heptosyl-heptosyl-kdo2-lipidA  (cytosol)

29. LPS heptose kinase II (LPS core synthesis) (HEPK2)
   ATP + Heptosyl-phospho-heptosyl-heptosyl-kdo2-lipidA → ADP + H+ + Phospho-heptosyl-phospho-heptosyl-heptosyl-kdo2-lipidA  (cytosol)

30. 3-deoxy-D-manno-octulosonic acid transferase III (LPS core biosynthesis) (MOAT3C)
   CMP-3-deoxy-D-manno-octulosonate + Phospho-heptosyl-phospho-heptosyl-heptosyl-kdo2-lipidA → CMP + H+ + Kdo-phospho-heptosyl-phospho-heptosyl-heptosyl-kdo2-lipidA  (cytosol)

31. Rhamnosyltransferase I (LPS core biosynthesis) (RHAT1)
   DTDP-L-rhamnose + Kdo-phospho-heptosyl-phospho-heptosyl-heptosyl-kdo2-lipidA → DTDP + H+ + Inner core oligosaccharide lipid A (E coli)  (cytosol)

32. Glucosyltransferase I (LPS core synthesis) (GLCTR1)
   Inner core oligosaccharide lipid A (E coli) + UDPglucose → Glucosyl-inner core oligosaccharide lipid A + H+ + UDP  (cytosol)

33. Galactosyltransferase I (LPS core synthesis) (GALT1)
   Glucosyl-inner core oligosaccharide lipid A + UDPglucose → Galactosyl-glucosyl-inner core oligosaccharide lipid A + H+ + UDP  (cytosol)

34. Glucosyltransferase II (LPS core synthesis) (GLCTR2)
   Galactosyl-glucosyl-inner core oligosaccharide lipid A + UDPglucose → Glucosyl-galactosyl-glucosyl-inner core oligosaccharide lipid A + H+ + UDP  (cytosol)

35. Glucosyltransferase III (LPS core synthesis) (GLCTR3)
   Glucosyl-galactosyl-glucosyl-inner core oligosaccharide lipid A + UDPglucose → Glucosyl-glucosyl-galactosyl-glucosyl-inner core oligosaccharide lipid A + H+ + UDP  (cytosol)

36. Heptosyltransferase IV (LPS core synthesis) (HEPT4), EC 2.4.1.56
   ADP-L-glycero-D-manno-heptose + Glucosyl-glucosyl-galactosyl-glucosyl-inner core oligosaccharide lipid A → ADP + Core oligosaccharide lipid A + H+  (cytosol)

37. Core oligosaccharide lipid A transport via ABC system (periplasm) (COLIPAabcpp)
   ATP [cytosol] + Core oligosaccharide lipid A [cytosol] + H2O [cytosol] → ADP [cytosol] + H+ [cytosol] + Phosphate [cytosol] + Core oligosaccharide lipid A [periplasm]
   Genes: WP_024776201.1

38. UDP-N-acetylglucosamine acyltransferase (UAGAAT), EC 2.3.1.129
   (R)-3-Hydroxytetradecanoyl-[acyl-carrier protein] + UDP-N-acetyl-D-glucosamine ⇌ Acyl carrier protein + UDP-3-O-(3-hydroxytetradecanoyl)-N-acetylglucosamine  (cytosol)
   Genes: WP_024775804.1 or (WP_024775682.1 and WP_024775804.1)

39. UDP-3-O-acetylglucosamine deacetylase (UHGADA), EC 3.5.1.108
   H2O + UDP-3-O-(3-hydroxytetradecanoyl)-N-acetylglucosamine → Acetate + UDP-3-O-(3-hydroxytetradecanoyl)-D-glucosamine  (cytosol)

40. UDP-3-O-(3-hydroxymyristoyl)glucosamine acyltransferase (U23GAAT), EC 2.3.1.191
   (R)-3-Hydroxytetradecanoyl-[acyl-carrier protein] + UDP-3-O-(3-hydroxytetradecanoyl)-D-glucosamine → Acyl carrier protein + H+ + UDP-2,3-bis(3-hydroxytetradecanoyl)glucosamine  (cytosol)
   Genes: WP_024775371.1

41. Lipid A disaccaride synthase (LPADSS), EC 2.4.1.182
   2,3-Bis(3-hydroxytetradecanoyl)-beta-D-glucosaminyl 1-phosphate + UDP-2,3-bis(3-hydroxytetradecanoyl)glucosamine → H+ + Lipid A Disaccharide + UDP  (cytosol)

42. Tetraacyldisaccharide 4'kinase (TDSK), EC 2.7.1.130
   ATP + Lipid A Disaccharide → ADP + H+ + 2,3,2'3'-Tetrakis(beta-hydroxymyristoyl)-D-glucosaminyl-1,6-beta-D-glucosamine 1,4'-bisphosphate  (cytosol)
   Genes: WP_024775055.1

43. 3-deoxy-D-manno-octulosonic acid transferase (MOAT), EC 2.4.99.12
   CMP-3-deoxy-D-manno-octulosonate + 2,3,2'3'-Tetrakis(beta-hydroxymyristoyl)-D-glucosaminyl-1,6-beta-D-glucosamine 1,4'-bisphosphate → CMP + H+ + KDO-lipid IV(A)  (cytosol)

44. 3-deoxy-D-manno-octulosonic acid transferase (MOAT2), EC 2.4.99.13
   CMP-3-deoxy-D-manno-octulosonate + KDO-lipid IV(A) → CMP + H+ + KDO(2)-lipid IV(A)  (cytosol)

45. Endotoxin Synthesis (lauroyl transferase) (EDTXS1), EC 2.3.1.241
   Dodecanoyl-ACP (n-C12:0ACP) + KDO(2)-lipid IV(A) → Acyl carrier protein + KDO(2)-lipid IV(A) with laurate  (cytosol)

46. Endotoxin Synthesis (myristoyl transferase) (EDTXS2), EC 2.3.1.243
   KDO(2)-lipid IV(A) with laurate + Myristoyl-ACP (n-C14:0ACP) → Acyl carrier protein + KDO(2)-lipid (A)  (cytosol)

47. Lipid A transport via ABC system (periplasm) (LIPAabcpp)
   ATP [cytosol] + H2O [cytosol] + KDO(2)-lipid (A) [cytosol] → ADP [cytosol] + H+ [cytosol] + Phosphate [cytosol] + KDO(2)-lipid (A) [periplasm]
   Genes: WP_024776125.1 or WP_024776201.1

48. Phosphoethanolamine transferase (c-C16:1) (PETNT161pp)
   KDO(2)-lipid (A) + Phosphatidylethanolamine (dihexadec-9enoyl, n-C16:1) → 1,2-Diacyl-sn-glycerol (dihexadec-9-enoyl, n-C16:1) + Phosphoethanolamine KDO(2)-lipid (A)  (periplasm)
   Genes: WP_024774280.1 or WP_024775436.1

49. Phosphoethanolamine lipid A transport via vector (periplasm to extracellular) (ENLIPAtex)
   Phosphoethanolamine KDO(2)-lipid (A) [periplasm] → Phosphoethanolamine KDO(2)-lipid (A) [extracellular space]

50. UDP-sugar hydrolase (USHD), EC 3.6.1.54
   H2O + UDP-2,3-bis(3-hydroxytetradecanoyl)glucosamine → 2 H+ + 2,3-Bis(3-hydroxytetradecanoyl)-beta-D-glucosaminyl 1-phosphate + UMP  (cytosol)

Genes: WP_024775427.1, WP_024776201.1, WP_024774794.1, WP_024775428.1, WP_024775426.1, WP_024775431.1, WP_024776174.1, WP_024775464.1, WP_024776125.1, WP_034218414.1, WP_024774280.1, WP_024775436.1, WP_024775429.1, WP_024775055.1, WP_024775371.1, WP_024775804.1, WP_024775682.1